5,6,7,8-tetrahydromethanopterin biosynthesis in Candidatus Methanomethylophilus alvi Mx1201

Class: Cofactor biosynthesis. Proteins placed by automatic annotation (unreviewed entries).

Member: GTP cyclohydrolase IV (EC 3.5.4.39). Genes: mptA (MMALV_14310, M9SL31)
  GTP + H2O = 7,8-dihydroneopterin 2',3'-cyclic phosphate + formate + diphosphate + H(+) [RHEA:25860]
